MapMan bin: Photosynthesis > photophosphorylation > photosystem I > PS-I complex > component PsaG
Species: Brassica napus
Database: MapMan bin assignment (PLAZA 5.0)
Identifier: 1.1.4.2.7
Parent bin: Photosynthesis > photophosphorylation > photosystem I > PS-I complex

Genes assigned to this bin (6):
- A05p17350
- A06p00060
- A08p00380
- C03p93010
- C06p10630
- C06p16180
